# 26 > 5 > 1 > 1

Organism: Solanum tuberosum
Source: MapMan bin assignment (Mercator4 v7, UniTato)

Genes assigned to this bin (1):
- Soltu.DM.02G031190

Identifier: 26.5.1.1
Parent bin: 26 > 5 > 1
